16S rRNA modification in Pirellulimonas nuda Pla175

Genome GCF_007750855.1 (Planctomycetota); 8 of 16 orthologous groups present.

- RsmA, 16S rRNA A1518 and A1519 N6-dimethyltransferase RsmA/KsgA/DIM1 (COG0030; EC 2.1.1.182): Pla175_RS05735 (WP_145281998.1, 292 aa)
  adenosine(1518)/adenosine(1519) in 16S rRNA + 4 S-adenosyl-L-methionine = N(6)-dimethyladenosine(1518)/N(6)-dimethyladenosine(1519) in 16S rRNA + 4 S-adenosyl-L-homocysteine + 4 H(+)
- RsmB, 16S rRNA C967 or C1407 C5-methylase, RsmB/RsmF family (COG0144; EC 2.1.1.176): Pla175_RS16455 (WP_145287455.1, 311 aa)
  cytidine(967) in 16S rRNA + S-adenosyl-L-methionine = 5-methylcytidine(967) in 16S rRNA + S-adenosyl-L-homocysteine + H(+)
- RsmD, 16S rRNA G966 N2-methylase RsmD (COG0742; EC 2.1.1.171): Pla175_RS00145 (WP_145280121.1, 224 aa)
  guanosine(966) in 16S rRNA + S-adenosyl-L-methionine = N(2)-methylguanosine(966) in 16S rRNA + S-adenosyl-L-homocysteine + H(+)
- RsmE, 16S rRNA U1498 N3-methylase RsmE (COG1385; EC 2.1.1.193): Pla175_RS00100 (WP_197527167.1, 236 aa)
  uridine(1498) in 16S rRNA + S-adenosyl-L-methionine = N(3)-methyluridine(1498) in 16S rRNA + S-adenosyl-L-homocysteine + H(+)
- RsmG, 16S rRNA G527 N7-methylase RsmG (COG0357; EC 2.1.1.170): Pla175_RS22025 (WP_145290762.1, 224 aa)
  guanosine(527) in 16S rRNA + S-adenosyl-L-methionine = N(7)-methylguanosine(527) in 16S rRNA + S-adenosyl-L-homocysteine
- RmsH, 16S rRNA C1402 N4-methylase RsmH (COG0275; EC 2.1.1.199): Pla175_RS17260 (WP_145287925.1, 297 aa)
  cytidine(1402) in 16S rRNA + S-adenosyl-L-methionine = N(4)-methylcytidine(1402) in 16S rRNA + S-adenosyl-L-homocysteine + H(+)
- RsuA, 16S rRNA U516 or 23S rRNA U2605 pseudouridylate synthase RsuA (COG1187; EC 5.4.99.19): Pla175_RS04845 (WP_145281640.1, 360 aa)
  uridine(516) in 16S rRNA = pseudouridine(516) in 16S rRNA
- YbeY, 16S rRNA maturation RNase YbeY (COG0319): Pla175_RS01880 (WP_145280789.1, 154 aa)
Not found in this genome: RsmC (COG2813), RsmI (COG0313), RimM (COG0806), IMP4 (COG2136), Nop10 (COG2260), Tsr3 (COG2042), GAR1 (COG3277), RlmE (COG0293)
